# Thyroid hormone synthesis - Neophocaena asiaeorientalis asiaeorientalis (Yangtze finless porpoise)
KEGG pathway nasi04918
Organism: Neophocaena asiaeorientalis asiaeorientalis (Yangtze finless porpoise) (Eukaryotes > Animals > Mammals > Artiodactyla)
Derived from the reference map by orthology, which does not show that the pathway is active here.
Class: Organismal Systems > Endocrine system

Thyroid hormones triiodothyronine (T3) and thyroxine (T4) are essential for normal development, growth and metabolic homeostasis in all vertebrates, and synthesized in the thyroid gland. The functional unit of the thyroid gland is the follicle, delimited by a monolayer of thyrocytes. Polarized thyrocytes surround the follicular lumen; with their basal and apical surfaces facing the bloodstream and the lumen, respectively. To synthesize thyroid hormones, thyrocytes take up iodide at their basal side and concentrate it into the lumen. They also secrete in this lumen the specialized protein thyroglobulin (TG) which serves as a store for the hormones. In the follicular lumen oxidation of iodine, iodination of tyrosines (MIT, 3-monoiodotyrosine; DIT, 3,5-diiodotyrosine) and coupling of iodotyrosines takes place on tyrosine residues in TG, resulting in T3 and T4 synthesis. Iodinated TG is resorbed through the apical membrane and degraded to form T3/T4 in lysosomes; the T3/T4 is then secreted through the basal membrane.

[Interactions and regulation (reference wiring, genes placed by orthology)]
* Key: -> activation, -| inhibition, => induced expression, =| repressed expression, --- binding, -+- dissociation, ..> indirect effect, -/- lost interaction, ... state change.
* TSHB/CGA -> TSHR
* TSHR -> 112402955 [GNAS]/112402987 [GNAS]; 112395611 [GNAQ]
* 112395611 [GNAQ] -> PLCB2 group (PLCB2, PLCB3, PLCB1, PLCB4)
* PLCB2 group -> Diacylglycerol; D-myo-Inositol 1,4,5-trisphosphate
* D-myo-Inositol 1,4,5-trisphosphate -> ITPR1/ITPR2/ITPR3
* Diacylglycerol -> PRKCA/PRKCB/PRKCG
* PRKCA/PRKCB/PRKCG -> PAX8; CREB1 group (CREB1, ATF2, ATF4, CREB3L2, CREB3L3, CREB3L4, CREB3L1, CREB3, CREB5, ATF6B)
* CREB1 group => TG
* PAX8 => TG
* 112402955 [GNAS]/112402987 [GNAS] -> ADCY1 group (ADCY1, ADCY2, ADCY3, ADCY4, ADCY5, ADCY6, ADCY7, ADCY8, ADCY9)
* ADCY1 group -> 3',5'-Cyclic AMP
* 3',5'-Cyclic AMP -> PRKACA/PRKACB
* PRKACA/PRKACB -> PAX8; CREB1 group
* ASGR1/ASGR2 --- TG
* DUOXA2 -> 112410647 [DUOX]
* 3-Iodo-L-tyrosine --- TG
* 3,5-Diiodo-L-tyrosine --- TG
* Triiodothyronine --- TG
* Thyroxine --- TG
* LRP2 --- TG

[Genes]
* GSR (112413139): glutathione reductase (NADPH) [K00383; EC 1.8.1.7]
* TPO (112407583): thyroid peroxidase [K00431; EC 1.11.1.8]
* GPX1 (112394955): glutathione peroxidase [K00432; EC 1.11.1.9]
* GPX7 (112395869): glutathione peroxidase [K00432; EC 1.11.1.9]
* GPX3 (112402970): glutathione peroxidase [K00432; EC 1.11.1.9]
* GPX2 (112403388): glutathione peroxidase [K00432; EC 1.11.1.9]
* GPX6 (112412576): glutathione peroxidase [K00432; EC 1.11.1.9]
* GPX8 (112413401): glutathione peroxidase [K00432; EC 1.11.1.9]
* FXYD2 (112403975): sodium/potassium-transporting ATPase subunit gamma isoform X1 [K01538]
* 112403052: LOW QUALITY PROTEIN: sodium/potassium-transporting ATPase subunit alpha-4-like [K01539; EC 7.2.2.13]
* ATP1A2 (112403265): sodium/potassium-transporting ATPase subunit alpha-2 [K01539; EC 7.2.2.13]
* ATP1A1 (112413048): sodium/potassium-transporting ATPase subunit alpha-1 [K01539; EC 7.2.2.13]
* ATP1A3 (112415412): sodium/potassium-transporting ATPase subunit alpha-3 [K01539; EC 7.2.2.13]
* 112390379: LOW QUALITY PROTEIN: sodium/potassium-transporting ATPase subunit beta-3-like [K01540]
* ATP1B4 (112395067): protein ATP1B4 isoform X1 [K01540]
* ATP1B1 (112398037): sodium/potassium-transporting ATPase subunit beta-1 [K01540]
* ATP1B2 (112401933): sodium/potassium-transporting ATPase subunit beta-2 isoform X1 [K01540]
* ATP1B3 (112415895): sodium/potassium-transporting ATPase subunit beta-3 [K01540]
* PRKCA (112410312): protein kinase C alpha type [K02677; EC 2.7.11.13]
* TSHR (112393899): thyrotropin receptor isoform X1 [K04249]
* PRKACA (112414741): cAMP-dependent protein kinase catalytic subunit alpha [K04345; EC 2.7.11.11]
* PRKACB (112415075): cAMP-dependent protein kinase catalytic subunit beta isoform X1 [K04345; EC 2.7.11.11]
* ATF4 (112394733): cyclic AMP-dependent transcription factor ATF-4 [K04374]
* ATF2 (112391502): cyclic AMP-dependent transcription factor ATF-2 isoform X1 [K04450]
* 112402955: guanine nucleotide-binding protein G(s) subunit alpha isoforms XLas-like [K04632]
* 112402987: neuroendocrine secretory protein 55-like [K04632]
* 112395611: guanine nucleotide-binding protein G(q) subunit alpha [K04634]
* ITPR1 (112400978): inositol 1,4,5-trisphosphate receptor type 1 isoform X1 [K04958]
* ITPR2 (112391770): inositol 1,4,5-trisphosphate receptor type 2 isoform X1 [K04959]
* ITPR3 (112414026): inositol 1,4,5-trisphosphate receptor type 3 [K04960]
* TSHB (112413059): thyrotropin subunit beta [K05251]
* PLCB2 (112391181): 1-phosphatidylinositol 4,5-bisphosphate phosphodiesterase beta-2 isoform X1 [K05858; EC 3.1.4.11]
* PLCB3 (112402291): 1-phosphatidylinositol 4,5-bisphosphate phosphodiesterase beta-3 [K05858; EC 3.1.4.11]
* PLCB1 (112412530): 1-phosphatidylinositol 4,5-bisphosphate phosphodiesterase beta-1 [K05858; EC 3.1.4.11]
* PLCB4 (112412538): 1-phosphatidylinositol 4,5-bisphosphate phosphodiesterase beta-4 [K05858; EC 3.1.4.11]
* CREB1 (112395221): cyclic AMP-responsive element-binding protein 1 isoform X1 [K05870]
* LRP2 (112407374): low density lipoprotein-related protein 2 [K06233]
* ADCY1 (112400149): adenylate cyclase type 1 [K08041; EC 4.6.1.1]
* ADCY2 (112404518): adenylate cyclase type 2 [K08042; EC 4.6.1.1]
* ADCY3 (112412774): adenylate cyclase type 3 isoform X1 [K08043; EC 4.6.1.1]
* ADCY4 (112405010): adenylate cyclase type 4 isoform X1 [K08044; EC 4.6.1.1]
* ADCY5 (112407274): LOW QUALITY PROTEIN: adenylate cyclase type 5 [K08045; EC 4.6.1.1]
* ADCY6 (112394265): adenylate cyclase type 6 [K08046; EC 4.6.1.1]
* ADCY7 (112401228): adenylate cyclase type 7 isoform X1 [K08047; EC 4.6.1.1]
* ADCY8 (112397114): adenylate cyclase type 8 [K08048; EC 4.6.1.1]
* ADCY9 (112409457): adenylate cyclase type 9 [K08049; EC 4.6.1.1]
* CANX (112413071): calnexin [K08054]
* CGA (112392167): glycoprotein hormones alpha chain [K08522]
* CREB5 (112406282): cyclic AMP-responsive element-binding protein 5 [K09047]
* CREB3L2 (112397455): cyclic AMP-responsive element-binding protein 3-like protein 2 [K09048]
* CREB3L3 (112400124): cyclic AMP-responsive element-binding protein 3-like protein 3 [K09048]
* CREB3L4 (112401787): cyclic AMP-responsive element-binding protein 3-like protein 4 isoform X1 [K09048]
* CREB3L1 (112402296): cyclic AMP-responsive element-binding protein 3-like protein 1 [K09048]
* CREB3 (112411704): cyclic AMP-responsive element-binding protein 3 [K09048]
* ATF6B (112395436): cyclic AMP-dependent transcription factor ATF-6 beta [K09049]
* PAX8 (112398911): paired box protein Pax-8 isoform X1 [K09293]
* NKX2-1 (112411149): homeobox protein Nkx-2.1 isoform X1 [K09342]
* FOXE1 (112392649): forkhead box protein E1 [K09398]
* HSP90B1 (112391039): endoplasmin [K09487]
* HSPA5 (112411399): endoplasmic reticulum chaperone BiP [K09490; EC 5.6.1.10]
* PDIA4 (112398351): protein disulfide-isomerase A4 [K09582; EC 5.3.4.1]
* ASGR1 (112390437): asialoglycoprotein receptor 1 [K10063]
* ASGR2 (112390418): asialoglycoprotein receptor 2 [K10064]
* TG (112397001): thyroglobulin [K10809]
* 112410647: dual oxidase [K13411; EC 1.6.3.1, 1.11.1.-]
* SLC5A5 (112414752): solute carrier family 5 (sodium/iodide cotransporter), member 5 [K14385]
* SLC26A4 (112397930): pendrin [K14702]
* ALB (112405624): serum albumin [K16141]
* IYD (112401613): iodotyrosine deiodinase [K17231; EC 1.21.1.1]
* DUOXA2 (112410651): dual oxidase maturation factor 2 [K17232]
* PRKCB (112399411): protein kinase C beta type isoform X1 [K19662; EC 2.7.11.13]
* PRKCG (112397907): protein kinase C gamma type [K19663; EC 2.7.11.13]
* TTR (112408355): transthyretin [K20731]
* SERPINA7 (112403196): thyroxine-binding globulin [K20734]
